Glycolysis / Gluconeogenesis in Arcanobacterium phocae DSM 10002
Subsystem of EMBL GEMs Arcanobacterium phocae DSM 10002, a genome-scale metabolic model of Arcanobacterium phocae DSM 10002. It holds 19 reactions and 19 genes.
The model file names no subsystems; reactions are grouped by the subsystem or pathway that their identifiers have in BiGG, VMH, KEGG or MetaCyc, so a group may be only a fragment of its pathway.

1. Enolase (ENO), EC 4.2.1.11
   D-Glycerate 2-phosphate <-> H2O + Phosphoenolpyruvate  (cytosol)
   Genes: eno [WP_091280001_1]

2. Pyruvate kinase (PYK), EC 2.7.1.40
   ADP + H+ + Phosphoenolpyruvate -> ATP + Pyruvate  (cytosol)
   Genes: pyk [WP_091281353_1]

3. L-lactate dehydrogenase (LDH_L), EC 1.1.1.27
   L-Lactate + NAD+ <-> H+ + NADH + Pyruvate  (cytosol)
   Genes: BLT51_RS03875 [WP_091280125_1]

4. Hexokinase (D-glucose:ATP) (HEX1), EC 2.7.1.2
   ATP + D-Glucose -> ADP + D-Glucose 6-phosphate + H+  (cytosol)
   Genes: BLT51_RS00565 [WP_091278650_1] or BLT51_RS01930 [WP_091279243_1]

5. Glucose-6-phosphate isomerase (PGI), EC 5.3.1.9
   D-Glucose 6-phosphate <-> D-Fructose 6-phosphate  (cytosol)
   Genes: pgi [WP_091280466_1]

6. Fructose 6-phosphate aldolase (F6PA), EC 4.1.2
   D-Fructose 6-phosphate <-> Dihydroxyacetone + Glyceraldehyde 3-phosphate  (cytosol)

7. Fructose-bisphosphate aldolase (FBA), EC 4.1.2.13
   D-Fructose 1,6-bisphosphate <-> Dihydroxyacetone phosphate + Glyceraldehyde 3-phosphate  (cytosol)
   Genes: fbaA [WP_091278922_1]

8. Triose-phosphate isomerase (TPI), EC 5.3.1.1
   Dihydroxyacetone phosphate <-> Glyceraldehyde 3-phosphate  (cytosol)
   Genes: BLT51_RS06830 [WP_091281416_1] or tpiA [WP_091281418_1]

9. Glyceraldehyde-3-phosphate dehydrogenase (GAPD), EC 1.2.1.59
   Glyceraldehyde 3-phosphate + NAD+ + Phosphate <-> 3-Phospho-D-glyceroyl phosphate + H+ + NADH  (cytosol)
   Genes: gap [WP_091281415_1]

10. Phosphoglycerate kinase (PGK), EC 2.7.2.3
   3-Phospho-D-glycerate + ATP <-> 3-Phospho-D-glyceroyl phosphate + ADP  (cytosol)
   Genes: BLT51_RS06830 [WP_091281416_1]

11. Phosphofructokinase (PFK), EC 2.7.1.11
   ATP + D-Fructose 6-phosphate -> ADP + D-Fructose 1,6-bisphosphate + H+  (cytosol)
   Genes: BLT51_RS04700 [WP_091280459_1]

12. PEPCK re (PEPCK_re), EC 4.1.1.32
   GTP + Oxaloacetate -> CO2 + GDP + Phosphoenolpyruvate  (cytosol)
   Genes: WP_091282463.1

13. Phosphoglycerate mutase (PGM), EC 5.4.2.12
   D-Glycerate 2-phosphate <-> 3-Phospho-D-glycerate  (cytosol)
   Genes: BLT51_RS03125 [WP_091279804_1] or BLT51_RS05840 [WP_091280978_1] or BLT51_RS00775 [WP_091282450_1]

14. 1,4-alpha-glucan branching enzyme (glycogen -> bglycogen) (GLBRAN2), EC 2.4.1.18
   Glycogen -> Branching glycogen  (cytosol)
   Genes: glgB [WP_091278532_1]

15. Glycogen phosphorylase (GLCP2), EC 2.4.1.1
   Branching glycogen + Phosphate -> D-Glucose 1-phosphate  (cytosol)
   Genes: BLT51_RS00275 [WP_091278515_1]

16. Glucose-1-phosphate adenylyltransferase (GLGC), EC 2.7.7.27
   ATP + D-Glucose 1-phosphate + H+ -> ADPglucose + Diphosphate  (cytosol)
   Genes: BLT51_RS06545 [WP_091281283_1]

17. Glycogen synthase (ADPGlc) (GLCS1), EC 2.4.1.21
   ADPglucose -> ADP + Glycogen + H+  (cytosol)

18. Glycogen phosphorylase (GLCP)
   Glycogen + Phosphate -> D-Glucose 1-phosphate  (cytosol)
   Genes: BLT51_RS00275 [WP_091278515_1] or glgB [WP_091278532_1]

19. Glycogen debranching enzyme (bglycogen -> glycogen) (GLDBRAN2), EC 2.4.1.18
   Branching glycogen -> Glycogen  (cytosol)
   Genes: glgX [WP_091281644_1]